UMP biosynthesis via de novo pathway in Belnapia rosea

Class: Pyrimidine metabolism. Proteins placed by automatic annotation (unreviewed entries).

Sub-pathway: (S)-dihydroorotate from bicarbonate
Step 1 of 3: carbamoyl-phosphate synthase (glutamine-hydrolyzing) (EC 6.3.5.5); glutaminase (EC 3.5.1.2). Genes: carA (SAMN04487779_101328, A0A1G6XYG1)
  hydrogencarbonate + L-glutamine + 2 ATP + H2O = carbamoyl phosphate + L-glutamate + 2 ADP + phosphate + 2 H(+) [RHEA:18633]
  L-glutamine + H2O = L-glutamate + NH4(+) [RHEA:15889]
Step 1 of 3: carbamoyl-phosphate synthase (glutamine-hydrolyzing) (EC 6.3.5.5); carbamoyl-phosphate synthase (ammonia) (EC 6.3.4.16). Genes: carB (SAMN04487779_101332, A0A1G6Y0N0)
  hydrogencarbonate + L-glutamine + 2 ATP + H2O = carbamoyl phosphate + L-glutamate + 2 ADP + phosphate + 2 H(+) [RHEA:18633]
  hydrogencarbonate + NH4(+) + 2 ATP = carbamoyl phosphate + 2 ADP + phosphate + 2 H(+) [RHEA:18029]
Step 2 of 3: aspartate carbamoyltransferase (EC 2.1.3.2). Genes: pyrB (SAMN04487779_10011154, A0A1G6MAU8)
  carbamoyl phosphate + L-aspartate = N-carbamoyl-L-aspartate + phosphate + H(+) [RHEA:20013]

Sub-pathway: orotate from (S)-dihydroorotate (quinone route)
Step 1 of 1: dihydroorotate dehydrogenase (quinone) (EC 1.3.5.2). Genes: pyrD (SAMN04487779_1004170, A0A1G6RWU1)
  (S)-dihydroorotate + a quinone = orotate + a quinol [RHEA:30187]

Sub-pathway: UMP from orotate
Step 1 of 2: orotate phosphoribosyltransferase (EC 2.4.2.10). Genes: pyrE (SAMN04487779_10011170, A0A1G6MDY2)
  orotidine 5'-phosphate + diphosphate = orotate + 5-phospho-alpha-D-ribose 1-diphosphate [RHEA:10380]
Step 2 of 2: orotidine-5'-phosphate decarboxylase (EC 4.1.1.23). Genes: pyrF (SAMN04487779_101694, A0A1G6ZH56)
  orotidine 5'-phosphate + H(+) = UMP + CO2 [RHEA:11596]
